# Oxidative phosphorylation - Oryzomicrobium terrae
KEGG pathway otr00190
Organism: Oryzomicrobium terrae (Prokaryotes > Bacteria > Betaproteobacteria > Oryzomicrobium)
Genes are placed on KEGG's reference pathway by orthology. The organism may not use every step.
Only part of this genome's gene assignments is listed here.
Class: Metabolism > Energy metabolism

Reactions
- Succinate + Quinone => Fumarate + Hydroquinone. Quinone + Succinate <=> Hydroquinone + Fumarate (R02164, EC 1.3.5.1). Catalysed by succinate dehydrogenase flavoprotein subunit: sdhA (OTERR_14460); succinate dehydrogenase iron-sulfur subunit: sdhB (OTERR_14470); succinate dehydrogenase cytochrome b subunit: sdhC (OTERR_14440); succinate dehydrogenase membrane anchor subunit: sdhD (OTERR_14450).
- Ubiquinone + NADH + H+ => Ubiquinol + NAD+. Ubiquinone + NADH + H+ + 4 H+ <=> Ubiquinol + NAD+ + 4 H+ (R11945, EC 7.1.1.2). Catalysed by NADH-quinone oxidoreductase subunit A: nuoA (OTERR_10980); NADH-quinone oxidoreductase subunit B: nuoB (OTERR_10990); NADH-quinone oxidoreductase subunit C: nuoC (OTERR_11000); NADH-quinone oxidoreductase subunit D: nuoD (OTERR_11010); NADH-quinone oxidoreductase subunit E: nouE (OTERR_11020); NADH-quinone oxidoreductase subunit F: nuoF (OTERR_11030); NADH-quinone oxidoreductase subunit G: nuoG (OTERR_11040); NADH-quinone oxidoreductase subunit H: nuoH (OTERR_11050); NADH-quinone oxidoreductase subunit I: nuoI (OTERR_11060); NADH-quinone oxidoreductase subunit J: nuoJ (OTERR_11070); NADH-quinone oxidoreductase subunit K: nuoK (OTERR_11080); NADH-quinone oxidoreductase subunit L: nuoL (OTERR_11090); NADH-quinone oxidoreductase subunit M: nuoM (OTERR_11100); NADH-quinone oxidoreductase subunit N: nuoN (OTERR_11110).

Other genes on the map
- ccoN (OTERR_08180): cytochrome c oxidase cbb3-type subunit I [K00404; EC 7.1.1.9]
- ccoO (OTERR_08190): cytochrome c oxidase cbb3-type subunit II [K00405]
- ccoP (OTERR_08210): cytochrome c oxidase cbb3-type subunit III [K00406]
- ccoQ (OTERR_08200): cytochrome c oxidase cbb3-type subunit IV [K00407]
- petA (OTERR_09540): ubiquinol-cytochrome c reductase iron-sulfur subunit [K00411; EC 7.1.1.8]
- petB (OTERR_09550): ubiquinol-cytochrome c reductase cytochrome b subunit [K00412]
- petC (OTERR_09560): ubiquinol-cytochrome c reductase cytochrome c1 subunit [K00413]
- cioA (OTERR_07360): cytochrome bd ubiquinol oxidase subunit I [K00425; EC 7.1.1.7]
- cioB (OTERR_07370): cytochrome bd ubiquinol oxidase subunit II [K00426; EC 7.1.1.7]
- ppk (OTERR_18430): polyphosphate kinase [K00937; EC 2.7.4.1]
- ppa (OTERR_08490): inorganic pyrophosphatase [K01507; EC 3.6.1.1]
- atpB (OTERR_31050): F-type H+-transporting ATPase subunit a [K02108]
- atpF (OTERR_31030): F-type H+-transporting ATPase subunit b [K02109]
- atpE (OTERR_31040): F-type H+-transporting ATPase subunit c [K02110]
- atpA (OTERR_31010): F-type H+/Na+-transporting ATPase subunit alpha [K02111; EC 7.1.2.2, 7.2.2.1]
- atpD (OTERR_30990): F-type H+/Na+-transporting ATPase subunit beta [K02112; EC 7.1.2.2, 7.2.2.1]
- atpH (OTERR_31020): F-type H+-transporting ATPase subunit delta [K02113]
- atpC (OTERR_30980): F-type H+-transporting ATPase subunit epsilon [K02114]
- atpG (OTERR_31000): F-type H+-transporting ATPase subunit gamma [K02115]
- cyoE (OTERR_03660): heme o synthase [K02257; EC 2.5.1.141]
- OTERR_03700: cytochrome c oxidase assembly protein subunit 11 [K02258]
- ctaA (OTERR_03650): heme a synthase [K02259; EC 1.17.99.9]
- coxA (OTERR_03730): cytochrome c oxidase subunit I [K02274; EC 7.1.1.9]
- coxB (OTERR_03720): cytochrome c oxidase subunit II [K02275; EC 7.1.1.9]
- coxC (OTERR_03740): cytochrome c oxidase subunit III [K02276; EC 7.1.1.9]
- norF (OTERR_21480): cytochrome c oxidase subunit III [K02276; EC 7.1.1.9]
- OTERR_11630: cytochrome c [K08738]

Modules complete in this genome
- Cytochrome c oxidase, cbb3-type (M00156)
- NADH:quinone oxidoreductase, prokaryotes (M00144)
- Succinate dehydrogenase, prokaryotes (M00149)
- Cytochrome bc1 complex respiratory unit (M00151)
- Cytochrome c oxidase, prokaryotes (M00155)
- F-type ATPase, prokaryotes and chloroplasts (M00157)
